(R,R)-butane-2,3-diol biosynthesis in Commensalibacter papalotli (ex Servin-Garciduenas et al. 2014)

Class: Polyol metabolism. Proteins placed by automatic annotation (unreviewed entries).

Sub-pathway: (R,R)-butane-2,3-diol from pyruvate
Step 2 of 3: acetolactate decarboxylase (EC 4.1.1.5). Genes: COMX_06375 (W7DWA0)
  (2S)-2-acetolactate + H(+) = (R)-acetoin + CO2 [RHEA:21580]
